Organism: Geobacillus subterraneus. Proteins placed by automatic annotation (unreviewed entries).

Sub-pathway: 2-hydroxy-3-oxobutyl phosphate from D-ribulose 5-phosphate
Step 1 of 1: 3,4-dihydroxy-2-butanone-4-phosphate synthase (EC 4.1.99.12); GTP cyclohydrolase II (EC 3.5.4.25). Genes: ribBA (GsuE55_05790, A0A679FPI1)
  D-ribulose 5-phosphate = (2S)-2-hydroxy-3-oxobutyl phosphate + formate + H(+) [RHEA:18457]
  GTP + 4 H2O = 2,5-diamino-6-hydroxy-4-(5-phosphoribosylamino)-pyrimidine + formate + 2 phosphate + 3 H(+) [RHEA:23704]

Sub-pathway: 5-amino-6-(D-ribitylamino)uracil from GTP
Step 2 of 4: diaminohydroxyphosphoribosylaminopyrimidine deaminase (EC 3.5.4.26); 5-amino-6-(5-phosphoribosylamino)uracil reductase (EC 1.1.1.193). Genes: ribD (GsuE55_05770, A0A679FSI3)
  2,5-diamino-6-hydroxy-4-(5-phosphoribosylamino)-pyrimidine + H2O + H(+) = 5-amino-6-(5-phospho-D-ribosylamino)uracil + NH4(+) [RHEA:21868]
  5-amino-6-(5-phospho-D-ribitylamino)uracil + NADP(+) = 5-amino-6-(5-phospho-D-ribosylamino)uracil + NADPH + H(+) [RHEA:17845]

Sub-pathway: riboflavin from 2-hydroxy-3-oxobutyl phosphate and 5-amino-6-(D-ribitylamino)uracil
Step 1 of 2: 6,7-dimethyl-8-ribityllumazine synthase (EC 2.5.1.78). Genes: ribH (GsuE55_05800, A0A679FND2)
  (2S)-2-hydroxy-3-oxobutyl phosphate + 5-amino-6-(D-ribitylamino)uracil = 6,7-dimethyl-8-(1-D-ribityl)lumazine + phosphate + 2 H2O + H(+) [RHEA:26152]

Pathway: riboflavin biosynthesis (cofactor biosynthesis) in Geobacillus subterraneus.
